A KEGG organism pathway
Organism: Staphylococcus lloydii (Prokaryotes > Bacteria > Bacilli > Staphylococcus)
Projected from a reference pathway through KEGG orthologs, so not all of it need apply to this organism.

Reactions
Lactoyl-CoA => (S)-Lactate. Lactoyl-CoA + Acetate <=> (S)-Lactate + Acetyl-CoA (R05508, EC 2.8.3.1). Catalysed by propionate CoA-transferase: ISP08_01515.
3-Vinylcatechol => 2-Hydroxy-6-oxoocta-2,4,7-trienoate. 3-Vinylcatechol + Oxygen <=> 2-Hydroxy-6-oxoocta-2,4,7-trienoate (R05404, EC 1.13.11.2). Catalysed by catechol 2,3-dioxygenase: ISP08_02425.

The pathway described above: Styrene degradation - Staphylococcus lloydii
KEGG pathway sllo00643
Class: Metabolism > Xenobiotics biodegradation and metabolism
